MapMan bin: Cytoskeleton organisation > microtubular network > microtubule Tubulin heterodimer formation
Species: Ananas comosus
Database: MapMan bin assignment (PLAZA 5.0)
Identifier: 20.1.2
Parent bin: Cytoskeleton organisation > microtubular network
Child terms with annotated genes: Cytoskeleton organisation > microtubular network > microtubule Tubulin heterodimer formation > gamma-Tubulin Ring Complex (gamma-TuRC) (8); Cytoskeleton organisation > microtubular network > microtubule Tubulin heterodimer formation > Augmin gamma-Tubulin Ring Complex recruiting complex (10); Cytoskeleton organisation > microtubular network > microtubule Tubulin heterodimer formation > CCT-interacting tubulin folding cofactor (PLP3) (1)

Cytoskeleton organisation > microtubular network > microtubule Tubulin heterodimer formation > gamma-Tubulin Ring Complex (gamma-TuRC) (8):
LOC109724365, Aco011562, LOC109709230, Aco005257, Aco014047, Aco019211, Aco023651, LOC109706967

Cytoskeleton organisation > microtubular network > microtubule Tubulin heterodimer formation > Augmin gamma-Tubulin Ring Complex recruiting complex (10):
Aco006614, Aco010768, Aco011203, Aco016382, Aco017094, Aco018359, LOC109706480, LOC109720214, LOC109723234, LOC109724584

Cytoskeleton organisation > microtubular network > microtubule Tubulin heterodimer formation > CCT-interacting tubulin folding cofactor (PLP3) (1):
- Aco000171
